Isopentenyl diphosphate biosynthesis via mevalonate pathway in Legionella norrlandica

Class: Isoprenoid biosynthesis. Proteins placed by automatic annotation (unreviewed entries).

Other members. Genes: EP47_02350 (A0A0A2SRQ8)
